One subsystem of AGORA2 Lactobacillus hilgardii ATCC 8290, a genome-scale metabolic model of Lactobacillus hilgardii ATCC 8290, version 2.01: 5 reactions and 6 genes.
Reactions are grouped by the subsystem they have in other AGORA2 strains.

reaction | equation | compartment | EC | gene rule | PMID
1,4-dihydroxy-2-naphthoyl-CoA hydrolase | 1,4-Dihydroxy-2-naphthoyl-CoA + H2O -> CoA + 1,4-Dihydroxy-2-naphthoate + H+ | cytoplasm | - | 525327.3.2013.peg | -
1,4-dihydroxy-2-naphthoate octaprenyltransferase | 1,4-Dihydroxy-2-naphthoate + all-trans-Octaprenyl diphosphate -> 2-Demethylmenaquinone 8 + CO2 + H+ + Diphosphate | cytoplasm | - | 525327.3.278.peg | -
S-adenosylmethione:2-demthylmenaquinone methyltransferase (menaquinone 8) | 2-Demethylmenaquinone 8 + S-Adenosyl-L-methionine <-> S-Adenosyl-L-homocysteine + H+ + Menaquinone 8 | cytoplasm | - | 525327.3.279.peg | -
2-heptaprenyl-1,4-naphthoquinone methyltransferase (EC 2.1.1.163) | S-Adenosyl-L-methionine + Demethylphylloquinone <-> S-Adenosyl-L-homocysteine + H+ + phylloquinone | cytoplasm | 2.1.1.- | 525327.3.peg.279 or 525327.3.peg.279 or 525327.3.peg.497 | -
O-succinylbenzoate-CoA synthase | 2-Succinyl-6-hydroxy-2,4-cyclohexadiene-1-carboxylate -> H2O + o-Succinylbenzoate | cytoplasm | 4.2.1.- | 525327.3.1967.peg | -

Subsystem: Ubiquinone and other terpenoid-quinone biosynthesis